# Glycerophospholipid metabolism - Kaistella jeonii
KEGG pathway cjg00564
Organism: Kaistella jeonii (Prokaryotes > Bacteria > Bacteroidota > Kaistella)
The steps and any description are KEGG's general ones. This genome's genes are matched to them by orthology.
Class: Metabolism > Lipid metabolism

[Phosphatidylethanolamine (PE) biosynthesis, PA => PS => PE (module M00093, complete in this genome)]
1. Phosphatidate => CDP-diacylglycerol. CTP + Phosphatidate <=> Diphosphate + CDP-diacylglycerol (R01799, EC 2.7.7.41). Catalysed by phosphatidate cytidylyltransferase: cdsA (NCTC13459_01926).
2. CDP-diacylglycerol => Phosphatidylserine. CDP-diacylglycerol + L-Serine <=> CMP + Phosphatidylserine (R01800, EC 2.7.8.8). Catalysed by CDP-diacylglycerol---serine O-phosphatidyltransferase: NCTC13459_01152.
3. Phosphatidylserine => Phosphatidylethanolamine. Phosphatidylserine <=> Phosphatidylethanolamine + CO2 (R02055, EC 4.1.1.65). Catalysed by phosphatidylserine decarboxylase: NCTC13459_01927, psd (NCTC13459_02506).

[Further reactions]
1,2-Diacyl-sn-glycerol => Phosphatidate. ATP + 1,2-Diacyl-sn-glycerol <=> ADP + Phosphatidate (R02240, EC 2.7.1.107). Catalysed by diacylglycerol kinase (ATP): dagK (NCTC13459_00525).
sn-Glycero-3-phosphocholine => sn-Glycerol 3-phosphate + Choline. sn-Glycero-3-phosphocholine + H2O <=> Choline + sn-Glycerol 3-phosphate (R01030, EC 3.1.4.46). Catalysed by glycerophosphoryl diester phosphodiesterase: ugpQ (NCTC13459_01053).
sn-Glycerol 3-phosphate <=> Glycerone phosphate. sn-Glycerol 3-phosphate + NAD+ <=> Glycerone phosphate + NADH + H+ (R00842, EC 1.1.1.94). Catalysed by glycerol-3-phosphate dehydrogenase (NAD(P)+): gpsA (NCTC13459_01033).
1-Acyl-sn-glycerol 3-phosphate => Phosphatidate. Phosphatidate + CoA <=> 1-Acyl-sn-glycerol 3-phosphate + Acyl-CoA (R02241, EC 2.3.1.51). Catalysed by 1-acyl-sn-glycerol-3-phosphate acyltransferase: plsC (NCTC13459_01455).
sn-Glycerol 3-phosphate <=> Glycerone phosphate. sn-Glycerol 3-phosphate + NADP+ <=> Glycerone phosphate + NADPH + H+ (R00844, EC 1.1.1.94). Catalysed by glycerol-3-phosphate dehydrogenase (NAD(P)+): gpsA.
sn-Glycero-3-phosphoethanolamine => Ethanolamine + sn-Glycerol 3-phosphate. sn-Glycero-3-phosphoethanolamine + H2O <=> Ethanolamine + sn-Glycerol 3-phosphate (R01470, EC 3.1.4.46). Catalysed by glycerophosphoryl diester phosphodiesterase: ugpQ.
Phosphatidylglycerophosphate => Phosphatidylglycerol. Phosphatidylglycerophosphate + H2O <=> Phosphatidylglycerol + Orthophosphate (R02029, EC 3.1.3.27). Catalysed by phosphatidylglycerophosphatase C: NCTC13459_00144.

[Modules complete in this genome]
Phosphatidylethanolamine (PE) biosynthesis, PA => PS => PE (M00093)
